NAD Metabolism in Ohtaekwangia koreensis DSM 25262
Subsystem of EMBL GEMs Ohtaekwangia koreensis DSM 25262, a genome-scale metabolic model of Ohtaekwangia koreensis DSM 25262. It holds 6 reactions and 3 genes.
The model file names no subsystems; reactions are grouped by the subsystem or pathway that their identifiers have in BiGG, VMH, KEGG or MetaCyc, so a group may be only a fragment of its pathway.

1. Nicotinate D-ribonucleotide synthase (ATP), EC 2.7.1.173
   ATP + Nicotinate D-ribonucleoside → ADP + H+ + Nicotinate D-ribonucleotide  (cytosol)

2. 5'-nucleotidase, EC 3.1.3.5
   H2O + Nicotinate D-ribonucleotide → Phosphate + Nicotinate D-ribonucleoside  (cytosol)
   Genes: WP_079689690.1

3. Nicotinamide ribonucleotide phosphohydrolase, EC 3.1.3.5
   H2O + NMN → Phosphate + N Ribosylnicotinamide C11H15N2O5  (cytosol)
   Genes: WP_079689690.1

4. Purine nucleoside phosphorylase, EC 2.4.2.1
   Phosphate + N Ribosylnicotinamide C11H15N2O5 ⇌ H+ + Nicotinamide + Alpha-D-Ribose 1-phosphate  (cytosol)
   Genes: WP_079687808.1

5. NMN synthetase, EC 2.4.2.12
   H+ + Nicotinamide + 5-Phospho-alpha-D-ribose 1-diphosphate → NMN + Diphosphate  (cytosol)
   Genes: WP_079686492.1

6. Nucleotide phosphatase, EC 2.4.2.1
   H+ + Nicotinate + Alpha-D-Ribose 1-phosphate → Phosphate + Nicotinate D-ribonucleoside  (cytosol)
   Genes: WP_079687808.1